A KEGG organism pathway
Organism: Parasaccharibacter sp. TMW 2.1888 (Prokaryotes > Bacteria > Alphaproteobacteria > Parasaccharibacter)
Derived from the reference map by orthology, which does not show that the pathway is active here.

Genes:
- DTQ13_04125: secretion protein [K12340]
- DTQ13_07320: TolC family protein [K12340]
- DTQ13_09120: secretion protein [K12340]
- DTQ13_04720: HlyD family type I secretion periplasmic adaptor subunit [K11003]
- DTQ13_04715: peptidase domain-containing ABC transporter [K11004]
- secD (DTQ13_09040): protein translocase subunit SecD [K03072]
- secF (DTQ13_09035): protein translocase subunit SecF [K03074]
- secE (DTQ13_04915): preprotein translocase subunit SecE [K03073]
- secG (DTQ13_08285): preprotein translocase subunit SecG [K03075]
- DTQ13_01930: preprotein translocase subunit SecY [K03076]
- yajC (DTQ13_07410): preprotein translocase subunit YajC [K03210]
- DTQ13_07540: membrane protein insertase YidC [K03217]
- DTQ13_06790: preprotein translocase subunit SecA [K03070; EC 7.4.2.8]
- DTQ13_03320: signal recognition particle-docking protein FtsY [K03110]
- DTQ13_07800: protein-export chaperone SecB [K03071]
- DTQ13_01280: signal recognition particle protein [K03106; EC 3.6.5.4]
- DTQ13_03530: twin-arginine translocase TatA/TatE family subunit [K03116]
- tatB (DTQ13_07220): twin-arginine translocase subunit TatB [K03117]
- tatC (DTQ13_07225): twin-arginine translocase subunit TatC [K03118]
- DTQ13_05015: VWA domain-containing protein [K11912; EC 2.7.11.1]

This pathway is Bacterial secretion system - Parasaccharibacter sp. TMW 2.1888.
KEGG pathway parz03070
Class: Environmental Information Processing > Membrane transport

Gram-negative bacteria secrete a wide range of proteins whose functions include biogenesis of organelles, such as pilli and flagella, nutrient acquisition, virulence, and efflux of drugs and other toxins. Six distinct secretion systems have been shown to mediate protein export through the inner and outer membranes of Gram-negative bacteria. These pathways are highly conserved throughout the Gram-negative bacterial species. In Gram-positive bacteria, secreted proteins are commonly translocated across the single membrane by the Sec pathway or the two-arginine (Tat) pathway.
